Phosphatidylethanolamine biosynthesis in Aphelocoma coerulescens

Class: Phospholipid metabolism. Proteins placed by automatic annotation (unreviewed entries).

Other members. Genes: Pcyt2 (APHCOE_R14384, A0A7K7CAL9), Pisd (APHCOE_R09903, A0A7K7CG48)
